Azospirillum ramasamyi M2T2B2

Carbohydrate-active enzymes of this genome, by CAZy family (locus or protein name [GenBank protein]).
Taxonomy ID: 682998
Lineage: cellular organisms; Bacteria; Pseudomonadati; Pseudomonadota; Alphaproteobacteria; Rhodospirillales; Azospirillaceae; Azospirillum
Glycoside Hydrolases (GH) in 49 proteins; GlycosylTransferases (GT) in 81 proteins; Polysaccharide Lyases (PL) in 2 proteins; Carbohydrate Esterases (CE) in 5 proteins; Carbohydrate-Binding Modules (CBM) in 7 proteins

GH1
  DM194_22525 [AWU97085.1]
  DM194_24945 [AWU97555.1]
  DM194_17915 [AWU96186.1]
  DM194_24840 [AWU97535.1]
GH2
  DM194_24880 [AWU97542.1]
GH3
  DM194_13135 [AWU95296.1]
GH4
  DM194_24835 [AWU97534.1]
GH5
  DM194_23795 [AWU97304.1]
  DM194_13755 [AWU95399.1]
GH8
  DM194_17970 [AWU96196.1]
GH10
  DM194_13745 [AWU95397.1]
GH13
  DM194_07440 [AWU94109.1]
  DM194_15300 (TreS) [AWU95660.1]
  DM194_13495 (TreY) [AWU95349.1]
  DM194_13585 [AWU95367.1]
GH13+GH13
  DM194_19100 [AWU96388.1]
GH16
  DM194_13385 [AWU95332.1]
GH17
  DM194_23330 [AWU97225.1]
GH17+GT2
  DM194_05030 [AWU93676.1]
  DM194_05685 [AWU93798.1]
GH23
  DM194_23140 [AWU97189.1]
  DM194_25160 [AWU97593.1]
  DM194_17850 [AWU96173.1]
  DM194_05890 [AWU95114.1]
  DM194_05010 [AWU93672.1]
  DM194_01210 [AWU92993.1]
  DM194_04090 [AWU93506.1]
  DM194_06325 [AWU93908.1]
GH24
  DM194_10300 [AWU94619.1]
GH77
  DM194_15280 (MalQ) [AWU95656.1]
GH102
  DM194_07335 [AWU94089.1]
  DM194_11765 [AWU94877.1]
GH103
  DM194_05565 [AWU93775.1]
GH133
  DM194_03455 (fragment) [AWU93389.1]
GH141
  DM194_27420 [AWU97998.1]
  DM194_22355 [AWU97056.1]
  DM194_23815 [AWU97307.1]
  DM194_26270 [AWU97783.1]
  DM194_17250 [AWU96066.1]
  DM194_09935 [AWU94558.1]
GHnc
  DM194_25965 [AWU97731.1]
  DM194_27490 [AWU98007.1]
  DM194_04160 [AWU93519.1]
GT1
  DM194_23785 [AWU97302.1]
  DM194_23765 [AWU97299.1]
GT2
  DM194_18485 [AWU96485.1]
  DM194_19170 [AWU96401.1]
  DM194_19695 [AWU96975.1]
  DM194_25525 [AWU97658.1]
  DM194_20265 [AWU96639.1]
  DM194_17980 (BcsA) [AWU96198.1]
  DM194_26930 [AWU97920.1]
  DM194_16990 [AWU96028.1]
  DM194_27430 [AWU97999.1]
  DM194_26885 (fragment) [AWU97911.1]
  DM194_27485 [AWU98058.1]
  DM194_05250 [AWU93715.1]
  DM194_02620 [AWU93249.1]
  DM194_08730 [AWU94341.1]
  DM194_08315 [AWU94270.1]
  DM194_05260 [AWU93717.1]
  DM194_13780 [AWU95404.1]
  DM194_08320 [AWU94271.1]
  DM194_09945 [AWU94560.1]
  DM194_12855 [AWU95250.1]
GT2+GT2
  DM194_27265 [AWU97977.1]
GT4
  DM194_26585 [AWU98030.1]
  DM194_26805 [AWU97897.1]
  DM194_27350 [AWU97991.1]
  DM194_20255 [AWU96992.1]
  DM194_18505 [AWU96294.1]
  DM194_13790 (fragment) [AWU95919.1]
  DM194_18490 [AWU96291.1]
  DM194_18460 [AWU96287.1]
  DM194_22385 [AWU97062.1]
  DM194_22375 [AWU97060.1]
  DM194_20245 [AWU96636.1]
  DM194_26955 [AWU97925.1]
  DM194_23770 [AWU97487.1]
  DM194_23775 [AWU97300.1]
  DM194_22380 [AWU97061.1]
  DM194_27550 [AWU98019.1]
  DM194_18470 [AWU96289.1]
  DM194_26815 (fragment) [AWU97899.1]
  DM194_24715 [AWU97512.1]
  DM194_18475 [AWU96484.1]
  DM194_14150 [AWU95465.1]
  DM194_05270 [AWU93719.1]
  DM194_04170 [AWU93521.1]
  DM194_14135 [AWU95463.1]
  DM194_13785 [AWU95405.1]
  DM194_12585 [AWU95013.1]
GT5
  DM194_00205 [AWU92825.1]
GT7
  DM194_02265 (fragment) [AWU93183.1]
GT9
  DM194_23980 [AWU97338.1]
  DM194_18020 [AWU96205.1]
GT10
  DM194_02250 [AWU93180.1]
GT11
  DM194_26595 [AWU97866.1]
  DM194_27555 [AWU98020.1]
GT19
  DM194_04000 [AWU93490.1]
GT20
  DM194_00420 (OtsA) [AWU92865.1]
GT26
  DM194_13735 [AWU95395.1]
GT28
  DM194_07705 (MurG) [AWU94159.1]
GT30
  DM194_01885 [AWU95053.1]
GT35
  DM194_04205 [AWU93526.1]
GT41
  DM194_26610 [AWU97868.1]
  DM194_26650 [AWU97875.1]
  DM194_18030 [AWU96207.1]
  DM194_26790 [AWU97894.1]
  DM194_04305 [AWU93544.1]
  DM194_02260 [AWU93182.1]
GT51
  DM194_01355 [AWU93020.1]
  DM194_12510 [AWU95000.1]
  DM194_09330 [AWU94446.1]
  DM194_05935 (PbpC) [AWU93839.1]
GT119
  DM194_13380 [AWU95331.1]
  DM194_07700 [AWU94158.1]
GTnc
  DM194_26850 [AWU97905.1]
  DM194_13435 (PseG) [AWU95915.1]
  DM194_26810 [AWU97898.1]
  DM194_26590 [AWU97865.1]
  DM194_00140 [AWU92813.1]
PLnc
  DM194_14070 [AWU95453.1]
  DM194_14085 [AWU95456.1]
CE4
  DM194_15995 (PuuE) [AWU95781.1]
  DM194_19725 [AWU96548.1]
  DM194_03470 [AWU93392.1]
CE9
  DM194_19550 (NagA) [AWU96519.1]
CE11
  DM194_07745 [AWU94166.1]
CBM48+GH13
  DM194_17830 (GlgX) [AWU96169.1]
  DM194_15295 [AWU95659.1]
  DM194_15290 (GlgX) [AWU95658.1]
  DM194_03450 (TreZ) [AWU95079.1]
CBM48+GH13+GH77
  DM194_13490 [AWU95348.1]
CBM50
  DM194_25015 [AWU97837.1]
CBM50+CBM50
  DM194_04355 [AWU93554.1]